# Cationic antimicrobial peptide (CAMP) resistance - Leisingera aquaemixtae
KEGG pathway laqu01503
Organism: Leisingera aquaemixtae (Prokaryotes > Bacteria > Alphaproteobacteria > Leisingera)
Derived from the reference map by orthology, which does not show that the pathway is active here.
Class: Human Diseases > Drug resistance: antimicrobial

## Interactions and regulation (reference wiring, genes placed by orthology)
R2C4_15695 [prtC] group (R2C4_15695 [prtC], R2C4_12960 [prtC], R2C4_17385 [prtC], R2C4_09330 [prtC], R2C4_06525 [prtC], R2C4_02325 [prtC], R2C4_06850 [prtC]) inhibits LL-37.
R2C4_08765 [acrB] binds R2C4_12045 [tolC].
lpxA activates KDO2-lipid A.
R2C4_15605 [dltC] binds D-Alanine.

## Genes
R2C4_15695: calcium-binding protein [K01406; EC 3.4.24.40]
R2C4_12960: calcium-binding protein [K01406; EC 3.4.24.40]
R2C4_17385: type I secretion protein [K01406; EC 3.4.24.40]
R2C4_09330: calcium-binding protein [K01406; EC 3.4.24.40]
R2C4_06525: calcium-binding protein [K01406; EC 3.4.24.40]
R2C4_02325: type I secretion C-terminal target domain-containing protein [K01406; EC 3.4.24.40]
R2C4_06850: calcium-binding protein [K01406; EC 3.4.24.40]
R2C4_06825: N-acetylmuramoyl-L-alanine amidase [K01448; EC 3.5.1.28]
R2C4_20820: Do family serine endopeptidase [K04771; EC 3.4.21.107]
R2C4_11825: Do family serine endopeptidase [K04771; EC 3.4.21.107]
R2C4_08765: efflux RND transporter permease subunit [K18138]
R2C4_12045: TolC family outer membrane protein [K12340]
lpxA (R2C4_07835): acyl-ACP--UDP-N-acetylglucosamine O-acyltransferase [K00677; EC 2.3.1.129]
R2C4_15600: amino acid adenylation domain-containing protein [K03367; EC 6.1.1.13]
R2C4_15605: acyl carrier protein [K14188; EC 6.1.1.13]
R2C4_07495: DUF2156 domain-containing protein [K14205; EC 2.3.2.3]
